Organism: Rattus norvegicus (translated from human by orthology)
Evidence: text mining, prediction, high-throughput screens or automatic expansion of pathway diagrams; not curated as such by hand

Text-mined or predicted regulation:
- Phosphorylation at Ser283 by Iapp [Sparser; PMID 23157718]

Target: Tpm1
Identifier: P04692
Protein name: Tropomyosin alpha-1 chain